A KEGG organism pathway
Organism: Onthophagus taurus (bull-headed dung beetle) (Eukaryotes > Animals > Insects > Coleoptera)
Derived from the reference map by orthology, which does not show that the pathway is active here.

## Interactions and regulation (reference wiring, genes placed by orthology)
  Col4a1/vkg/111421347 [COL2A] activates mys/111424793 [ITGB1].
  LanB2/LanB1/wb activates mys/111424793 [ITGB1].
  Col4a1/vkg/111421347 [COL2A] activates mys/111424793 [ITGB1].
  LanB2/LanB1/wb activates mys/111424793 [ITGB1].
  LanB2/LanB1/wb activates mys/111424793 [ITGB1].
  Tsp activates mys/111424793 [ITGB1].
  Col4a1/vkg/111421347 [COL2A] activates mys/111424793 [ITGB1].
  Col4a1/vkg/111421347 [COL2A] activates mys/111424793 [ITGB1].
  LanB2/LanB1/wb activates mys/111424793 [ITGB1].
  LanB2/LanB1/wb activates 111414501 [SV2] group (111414501 [SV2], 111418788 [SV2], 111420626 [SV2], 111425141 [SV2]).
  Col4a1/vkg/111421347 [COL2A] activates mys/111424793 [ITGB1].
  Col4a1/vkg/111421347 [COL2A] activates mys/111424793 [ITGB1].
  LanB2/LanB1/wb activates mys/111424793 [ITGB1].
  LanB2/LanB1/wb activates Dg.
  111414703 [AGRN] activates Dg.
  LanB2/LanB1/wb activates mys/111424793 [ITGB1].
  111419041 [HMMR]/111427691 [HMMR] is linked to Hyaluronic acid via Hyaluronic acid.

## Genes
  111421347: collagen alpha-1(II) chain-like [K19719]
  Col4a1 (111428021): collagen alpha-1(IV) chain [K06237]
  vkg (111428022): collagen alpha-1(IV) chain-like [K06237]
  wb (111427966): laminin subunit alpha-1 [K05637]
  LanB1 (111414166): laminin subunit beta-1 isoform X1 [K05636]
  LanB2 (111416519): laminin subunit gamma-1 isoform X1 [K05635]
  Tsp (111429184): cartilage oligomeric matrix protein [K04659]
  Hml (111427327): LOW QUALITY PROTEIN: hemocytin [K03900]
  111414703: agrin-like isoform X1 [K06254]
  mys (111421151): integrin beta-PS isoform X1 [K05719]
  111424793: integrin beta-PS-like [K05719]
  111414501: synaptic vesicle glycoprotein 2B-like [K06258]
  111418788: synaptic vesicle glycoprotein 2C-like [K06258]
  111420626: synaptic vesicle glycoprotein 2B-like [K06258]
  111425141: synaptic vesicle glycoprotein 2B [K06258]
  Dg (111423848): uncharacterized protein [K06265]
  111419041: hyaluronan mediated motility receptor-like [K06267]
  111427691: hyaluronan mediated motility receptor-like [K06267]
  111424964: IgGFc-binding protein-like

The pathway described above: ECM-receptor interaction - Onthophagus taurus (bull-headed dung beetle)
KEGG pathway otu04512
Class: Environmental Information Processing > Signaling molecules and interaction

The extracellular matrix (ECM) consists of a complex mixture of structural and functional macromolecules and serves an important role in tissue and organ morphogenesis and in the maintenance of cell and tissue structure and function. Specific interactions between cells and the ECM are mediated by transmembrane molecules, mainly integrins and perhaps also proteoglycans, CD36, or other cell-surface-associated components. These interactions lead to a direct or indirect control of cellular activities such as adhesion, migration, differentiation, proliferation, and apoptosis. In addition, integrins function as mechanoreceptors and provide a force-transmitting physical link between the ECM and the cytoskeleton. Integrins are a family of glycosylated, heterodimeric transmembrane adhesion receptors that consist of noncovalently bound alpha- and beta-subunits.
